Organism: Kineobactrum salinum. Proteins placed by automatic annotation (unreviewed entries).

Member: dTDP-4-dehydrorhamnose reductase (EC 1.1.1.133). Genes: rfbD (G3T16_10030, A0A6C0U0Q9), G3T16_13280 (A0A6C0U325)
  dTDP-beta-L-rhamnose + NADP(+) = dTDP-4-dehydro-beta-L-rhamnose + NADPH + H(+) [RHEA:21796]

Pathway: LPS O-antigen biosynthesis (bacterial outer membrane biogenesis) in Kineobactrum salinum.
